# Protein homeostasis > protein quality control > ER Quality Control (ERQC) machinery > calnexin/calreticulin chaperone system > alpha-1,2 exomannosidase (MNL)

Organism: Magnolia biondii
Source: MapMan bin assignment (PLAZA 5.0)

Genes assigned to this bin (1):
- MBI15_g03390_MAGBIO

Identifier: 19.1.1.1.4
Parent bin: Protein homeostasis > protein quality control > ER Quality Control (ERQC) machinery > calnexin/calreticulin chaperone system
